Organism: Thiothrix subterranea Ku-5, genome GCF_016772315.1 (Gammaproteobacteria); 7 of 7 orthologous groups of one pathway present.

- NqrA, Na+-transporting NADH:ubiquinone oxidoreductase, subunit NqrA (COG1726; EC 7.2.1.1): HMY34_RS12850 (WP_093066344.1, 446 aa)
- NqrB, Na+-transporting NADH:ubiquinone oxidoreductase, subunit NqrB (COG1805; EC 7.2.1.1): HMY34_RS12855 (WP_202715874.1, 406 aa)
- NqrC, Na+-transporting NADH:ubiquinone oxidoreductase, subunit NqrC (COG2869; EC 7.2.1.1): HMY34_RS12860 (WP_202715875.1, 266 aa)
- NqrD, Na+-transporting NADH:ubiquinone oxidoreductase, subunit NqrD (COG1347; EC 7.2.1.1): HMY34_RS12865 (WP_093066338.1, 220 aa)
- NqrE, Na+-transporting NADH:ubiquinone oxidoreductase, subunit NqrE (COG2209; EC 7.2.1.1): HMY34_RS12870 (WP_202715876.1, 198 aa)
- NqrF, Na+-transporting NADH:ubiquinone oxidoreductase, subunit NqrF (COG2871; EC 7.2.1.1): HMY34_RS12875 (WP_202715877.1, 406 aa)
- NqrM, Na+-NQR maturation protein NqrM (COG2991): HMY34_RS12880 (WP_202715878.1, 77 aa)

Pathway or system: Na+-translocating NADH dehydrogenase.
